Organism: Methylovulum psychrotolerans. Proteins placed by automatic annotation (unreviewed entries).

Member: glycine hydroxymethyltransferase (EC 2.1.2.1). Genes: glyA (AADEFJLK_00443, A0A1Z4BZ00)
  (6R)-5,10-methylene-5,6,7,8-tetrahydrofolate + glycine + H2O = (6S)-5,6,7,8-tetrahydrofolate + L-serine [RHEA:15481]
Member: methylenetetrahydrofolate reductase (NADH) (EC 1.5.1.54); methylenetetrahydrofolate reductase [NAD(P)H] (EC 1.5.1.20). Genes: metF (AADEFJLK_00904, A0A2S5CSS3)
  (6S)-5-methyl-5,6,7,8-tetrahydrofolate + NAD(+) = (6R)-5,10-methylene-5,6,7,8-tetrahydrofolate + NADH + H(+) [RHEA:19821]
Member: formate--tetrahydrofolate ligase (EC 6.3.4.3). Genes: fhs (AADEFJLK_00643, A0A2S5CS32)
  (6S)-5,6,7,8-tetrahydrofolate + formate + ATP = (6R)-10-formyltetrahydrofolate + ADP + phosphate [RHEA:20221]

Pathway: tetrahydrofolate interconversion (one-carbon metabolism) in Methylovulum psychrotolerans.
